XMP biosynthesis via salvage pathway in Weissella diestrammenae

Class: Purine metabolism. Proteins placed by automatic annotation (unreviewed entries).

Sub-pathway: XMP from xanthine
Step 1 of 1: xanthine phosphoribosyltransferase (EC 2.4.2.22). Genes: xpt (H9L19_04240, A0A7G9T3H6)
  XMP + diphosphate = xanthine + 5-phospho-alpha-D-ribose 1-diphosphate [RHEA:10800]
